CTP biosynthesis via de novo pathway in Taenia asiatica

Class: Pyrimidine metabolism. Proteins placed by automatic annotation (unreviewed entries).

Sub-pathway: CTP from UDP
Step 2 of 2: CTP synthase (glutamine hydrolyzing) (EC 6.3.4.2). Genes: TASK_LOCUS8882 (A0A0R3WDN1)
  UTP + L-glutamine + ATP + H2O = CTP + L-glutamate + ADP + phosphate + 2 H(+) [RHEA:26426]
